tRNA modification in Methyloversatilis RAC08

Genome GCF_001713355.1 (Betaproteobacteria); 37 of 67 orthologous groups present.

- DusA, tRNA-dihydrouridine synthase (COG0042; EC 1.3.1.91): BSY238_RS13725 (WP_069039636.1, 344 aa), BSY238_RS15220 (WP_069039891.1, 318 aa)
  (1) 5,6-dihydrouridine(20) in tRNA + NADP(+) = uridine(20) in tRNA + NADPH + H(+). (2) 5,6-dihydrouridine(20) in tRNA + NAD(+) = uridine(20) in tRNA + NADH + H(+)
- MiaA, tRNA A37 N6-isopentenylltransferase MiaA (COG0324; EC 2.5.1.75): BSY238_RS13070 (WP_069039529.1, 312 aa)
  adenosine(37) in tRNA + dimethylallyl diphosphate = N(6)-dimethylallyladenosine(37) in tRNA + diphosphate
- MiaB, tRNA A37 methylthiotransferase MiaB (COG0621; EC 2.8.4.3): BSY238_RS00280 (WP_069037382.1, 443 aa), BSY238_RS11155 (WP_069039208.1, 449 aa)
  N(6)-dimethylallyladenosine(37) in tRNA + (sulfur carrier)-SH + AH2 + 2 S-adenosyl-L-methionine = 2-methylsulfanyl-N(6)-dimethylallyladenosine(37) in tRNA + (sulfur carrier)-H + 5'-deoxyadenosine + L-methionine + A + S-adenosyl-L-homocysteine + 2 H(+)
- TsaB, tRNA A37 threonylcarbamoyladenosine modification protein TsaB (COG1214): BSY238_RS01180 (WP_223300222.1, 256 aa)
- TsaC, tRNA A37 threonylcarbamoyladenosine synthetase subunit TsaC/SUA5/YrdC (COG0009; EC 2.7.7.87): BSY238_RS15145 (WP_069039880.1, 326 aa), BSY238_RS17700 (WP_069040306.1, 210 aa)
  L-threonine + hydrogencarbonate + ATP = L-threonylcarbamoyladenylate + diphosphate + H2O
- TsaD, tRNA A37 threonylcarbamoyltransferase TsaD (COG0533; EC 2.3.1.234): BSY238_RS11300 (WP_069039232.1, 336 aa)
  L-threonylcarbamoyladenylate + adenosine(37) in tRNA = N(6)-L-threonylcarbamoyladenosine(37) in tRNA + AMP + H(+)
- TsaE, tRNA A37 threonylcarbamoyladenosine biosynthesis protein TsaE (COG0802): BSY238_RS13505 (WP_223300136.1, 176 aa)
- TcdA, tRNA A37 threonylcarbamoyladenosine dehydratase (COG1179): BSY238_RS07005 (WP_069038499.1, 262 aa)
- TrmB, tRNA G46 N7-methylase TrmB (COG0220; EC 2.1.1.33): BSY238_RS03355 (WP_223300256.1, 227 aa), BSY238_RS06900 (WP_069038483.1, 230 aa)
  guanosine(46) in tRNA + S-adenosyl-L-methionine = N(7)-methylguanosine(46) in tRNA + S-adenosyl-L-homocysteine
- TrmD, tRNA G37 N-methylase TrmD (COG0336; EC 2.1.1.228): BSY238_RS12830 (WP_236952629.1, 213 aa)
  guanosine(37) in tRNA + S-adenosyl-L-methionine = N(1)-methylguanosine(37) in tRNA + S-adenosyl-L-homocysteine + H(+)
- MnmA, tRNA U34 2-thiouridine synthase MnmA/TrmU, contains the PP-loop ATPase domain (COG0482; EC 2.8.1.13): BSY238_RS04550 (WP_069038093.1, 378 aa)
  S-sulfanyl-L-cysteinyl-[protein] + uridine(34) in tRNA + AH2 + ATP = 2-thiouridine(34) in tRNA + L-cysteinyl-[protein] + A + AMP + diphosphate + H(+)
- MnmC, tRNA U34 5-methylaminomethyl-2-thiouridine-forming methyltransferase MnmC (COG4121; EC 2.1.1.61): BSY238_RS02440 (WP_069037748.1, 623 aa)
  5-aminomethyl-2-thiouridine(34) in tRNA + S-adenosyl-L-methionine = 5-methylaminomethyl-2-thiouridine(34) in tRNA + S-adenosyl-L-homocysteine + H(+)
- MnmE, tRNA U34 5-carboxymethylaminomethyl modifying GTPase MnmE/TrmE (COG0486): BSY238_RS09390 (WP_069038901.1, 454 aa)
- MnmG, tRNA U34 5-carboxymethylaminomethyl modifying enzyme MnmG/GidA (COG0445): BSY238_RS09405 (WP_069038904.1, 629 aa)
- PcnB, tRNA nucleotidyltransferase/poly(A) polymerase (COG0617; EC 2.7.7.72): BSY238_RS04425 (WP_069038074.1, 447 aa), BSY238_RS08100 (WP_069038685.1, 414 aa)
  a tRNA precursor + 2 CTP + ATP = a tRNA with a 3' CCA end + 3 diphosphate
- QueA, S-adenosylmethionine:tRNA-ribosyltransferase-isomerase (queuine synthetase) (COG0809; EC 2.4.99.17): BSY238_RS04510 (WP_069040452.1, 350 aa)
  7-aminomethyl-7-carbaguanosine(34) in tRNA + S-adenosyl-L-methionine = epoxyqueuosine(34) in tRNA + adenine + L-methionine + 2 H(+)
- QueC, 7-cyano-7-deazaguanine synthase (queuosine biosynthesis) (COG0603; EC 6.3.4.20): BSY238_RS10285 (WP_069039058.1, 229 aa)
  7-carboxy-7-carbaguanine + NH4(+) + 2 ATP = 7-cyano-7-carbaguanine + 2 AMP + 2 diphosphate + 2 H(+)
- QueD, 6-pyruvoyl-tetrahydropterin synthase (COG0720; EC 4.1.2.50): BSY238_RS07925 (WP_069038654.1, 121 aa), BSY238_RS08870 (WP_069038809.1, 363 aa), BSY238_RS18710 (WP_069038248.1, 132 aa)
  7,8-dihydroneopterin 3'-triphosphate + H2O = 6-carboxy-5,6,7,8-tetrahydropterin + triphosphate + acetaldehyde + 2 H(+)
- QueE, 7-carboxy-7-deazaguanine synthase NrdG/QueE (COG0602; EC:4.3.99.3): BSY238_RS07920 (WP_069038653.1, 210 aa)
  6-carboxy-5,6,7,8-tetrahydropterin + H(+) = 7-carboxy-7-carbaguanine + NH4(+)
- QueFC, NADPH-dependent 7-cyano-7-deazaguanine reductase QueF, C-terminal domain (COG0780; EC 1.7.1.13): BSY238_RS01610 (WP_223300226.1, 283 aa)
  7-aminomethyl-7-carbaguanine + 2 NADP(+) = 7-cyano-7-carbaguanine + 2 NADPH + 3 H(+)
- QueG, Epoxyqueuosine reductase QueG (queuosine biosynthesis) (COG1600; EC 1.17.99.6): BSY238_RS13500 (WP_069039600.1, 368 aa)
  epoxyqueuosine(34) in tRNA + AH2 = queuosine(34) in tRNA + A + H2O
- SelU, tRNA 2-selenouridine synthase SelU, contains rhodanese domain (COG2603; EC 2.5.1.-): BSY238_RS17855 (WP_069040332.1, 372 aa)
- SpoU, tRNA G18 (ribose-2'-O)-methylase SpoU (COG0566; EC 2.1.1.34): BSY238_RS00135 (WP_069037359.1, 251 aa), BSY238_RS00755 (WP_069037458.1, 258 aa)
  guanosine(18) in tRNA + S-adenosyl-L-methionine = 2'-O-methylguanosine(18) in tRNA + S-adenosyl-L-homocysteine + H(+)
- TadA, tRNA(Arg) A34 adenosine deaminase TadA (COG0590; EC 3.5.4.33): BSY238_RS01680 (WP_069037628.1, 158 aa)
  adenosine(34) in tRNA + H2O + H(+) = inosine(34) in tRNA + NH4(+)
- RluF, tRNA(Tyr)-35 pseudouridylate synthase RluF (COG1187): BSY238_RS02495 (WP_069037757.1, 197 aa), BSY238_RS08110 (WP_069040550.1, 229 aa), BSY238_RS17675 (WP_069040301.1, 352 aa), BSY238_RS18210 (WP_223300202.1, 632 aa)
- Tgt, Queuine/archaeosine tRNA-ribosyltransferase (COG0343; EC 2.4.2.29): BSY238_RS04515 (WP_069038087.1, 369 aa)
  7-aminomethyl-7-carbaguanine + guanosine(34) in tRNA = 7-aminomethyl-7-carbaguanosine(34) in tRNA + guanine
- TilS, tRNA(Ile)-lysidine synthase TilS/MesJ or tRNA-C32 2-thiocytidine synthase TtcA (COG0037; EC 6.3.4.19;EC 2.8.1.-): BSY238_RS02965 (WP_069037833.1, 454 aa), BSY238_RS16840 (WP_069040768.1, 316 aa)
  cytidine(34) in tRNA(Ile2) + L-lysine + ATP = lysidine(34) in tRNA(Ile2) + AMP + diphosphate + H(+)
- Trm4, tRNA-C34 or C48 C5-methylase Trm4/Trm9 (COG0144; EC:2.1.1.229;EC 2.1.1.-): BSY238_RS08950 (WP_236952624.1, 406 aa), BSY238_RS13035 (WP_069039523.1, 433 aa)
  5-(carboxymethyl)uridine(34) in tRNA + S-adenosyl-L-methionine = 5-(2-methoxy-2-oxoethyl)uridine(34) in tRNA + S-adenosyl-L-homocysteine
- Trm7, tRNA-C32/G34 (ribose-2'-O)-methylase Trm7 (COG0293; EC 2.1.1.205): BSY238_RS15750 (WP_069039981.1, 210 aa)
  cytidine(32)/guanosine(34) in tRNA + 2 S-adenosyl-L-methionine = 2'-O-methylcytidine(32)/2'-O-methylguanosine(34) in tRNA + 2 S-adenosyl-L-homocysteine + 2 H(+)
- TrmA, tRNA/tmRNA/rRNA uracil-C5-methylase, TrmA/RlmC/RlmD family (COG2265; EC 2.1.1.35;EC 2.1.1.189;EC 2.1.1.190): BSY238_RS14955 (WP_069039847.1, 439 aa)
  uridine(54) in tRNA + S-adenosyl-L-methionine = 5-methyluridine(54) in tRNA + S-adenosyl-L-homocysteine + H(+); uridine(747) in 23S rRNA + S-adenosyl-L-methionine = 5-methyluridine(747) in 23S rRNA + S-adenosyl-L-homocysteine + H(+); uridine(1939) in 23S rRNA + S-adenosyl-L-methionine = 5-methyluridine(1939) in 23S rRNA + S-adenosyl-L-homocysteine + H(+)
- TrmJ, tRNA-C32,U32 (ribose-2'-O)-methylase TrmJ or a related methyltransferase (COG0565; EC 2.1.1.200): BSY238_RS01375 (WP_236952606.1, 238 aa)
  (1) cytidine(32) in tRNA + S-adenosyl-L-methionine = 2'-O-methylcytidine(32) in tRNA + S-adenosyl-L-homocysteine + H(+). (2) uridine(32) in tRNA + S-adenosyl-L-methionine = 2'-O-methyluridine(32) in tRNA + S-adenosyl-L-homocysteine + H(+)
- CmoM, tRNA-U34 5-carboxymethoxyuridine methylase CmoM (COG2227; EC:2.1.1.-): BSY238_RS05215 (WP_069038204.1, 214 aa), BSY238_RS09925 (WP_190295004.1, 319 aa), BSY238_RS12190 (WP_069039376.1, 232 aa), BSY238_RS14400 (WP_083224160.1, 210 aa), BSY238_RS15255 (WP_069039897.1, 235 aa), BSY238_RS16680 (WP_069040757.1, 711 aa), BSY238_RS17860 (WP_069040333.1, 183 aa)
- TapT, tRNA-U47 aminocarboxypropyltransferase TapT (COG1187; EC:2.5.1.25): BSY238_RS02495 (WP_069037757.1, 197 aa), BSY238_RS08110 (WP_069040550.1, 229 aa), BSY238_RS17675 (WP_069040301.1, 352 aa), BSY238_RS18210 (WP_223300202.1, 632 aa)
  a uridine in tRNA + S-adenosyl-L-methionine = a 3-[(3S)-3-amino-3-carboxypropyl]uridine in tRNA + S-methyl-5'-thioadenosine + H(+)
- TrmL, tRNA(Leu) C34 or U34 (ribose-2'-O)-methylase TrmL, contains SPOUT domain (COG0219; EC 2.1.1.207): BSY238_RS07260 (WP_069038538.1, 160 aa)
  (1) cytidine(34) in tRNA + S-adenosyl-L-methionine = 2'-O-methylcytidine(34) in tRNA + S-adenosyl-L-homocysteine + H(+). (2) 5-carboxymethylaminomethyluridine(34) in tRNA(Leu) + S-adenosyl-L-methionine = 5-carboxymethylaminomethyl-2'-O-methyluridine(34) in tRNA(Leu) + S-adenosyl-L-homocysteine + H(+)
- Trm14, tRNA-G6 N2-methylase Trm14 (COG0116; EC 2.1.1.256): BSY238_RS07740 (WP_069040543.1, 404 aa)
  guanosine(6) in tRNA + S-adenosyl-L-methionine = N(2)-methylguanosine(6) in tRNA + S-adenosyl-L-homocysteine + H(+)
- TruA, tRNA-U38,U39,U40 pseudouridine synthase TruA (COG0101; EC 5.4.99.12): BSY238_RS03600 (WP_069037940.1, 264 aa)
  uridine(38/39/40) in tRNA = pseudouridine(38/39/40) in tRNA
- TruB, tRNA-U55 pseudouridine synthase TruB (COG0130; EC 5.4.99.25): BSY238_RS17650 (WP_069040296.1, 309 aa)
  uridine(55) in tRNA = pseudouridine(55) in tRNA
Not found in this genome: MiaE (COG4445), Bud32 (COG3642), Pcc1 (COG2892), Trm11 (COG1041), CCA1 (COG1746), Cgi121 (COG1617), Gcd14 (COG2519), Pus10 (COG1258), SEN2 (COG1676), Tan1 (COG1818), Thg1 (COG4021), TiaS (COG1571), TmcA (COG1444), TmcAL (COG1323), Trl1 (COG5324), Trm5 (COG2520), TrmFO (COG1206), Dcm (COG0270), CmoB (COG0500), TrmK (COG2384), TrmN6 (COG4123), TrmO (COG1720), TrmR (COG4122), TrmY (COG1901), Trm1 (COG1867), Trm10 (COG2419), TruD (COG0585), Tyw1 (COG0731), Tyw3 (COG1590),  (COG2117)
